Organism: Xenopus tropicalis

Ligands in cell-cell communication lists:
1. epha10: listed by ConnectomeDB2025; inferred from the human pair; PMID 15777695
2. epha2: listed by ConnectomeDB2025; inferred from the human pair; PMID 15777695, 22568954
3. epha3: listed by ConnectomeDB2025; inferred from the human pair; PMID 22568954
4. epha4: listed by ConnectomeDB2025; inferred from the human pair; PMID 22568954
5. epha5: listed by ConnectomeDB2025; inferred from the human pair; PMID 22568954
6. epha6: listed by ConnectomeDB2025; inferred from the human pair; PMID 22568954
7. epha7: listed by ConnectomeDB2025; inferred from the human pair; PMID 22568954
8. epha8: listed by ConnectomeDB2025; inferred from the human pair; PMID 22568954
9. ephb3: listed by ConnectomeDB2025; inferred from the human pair; PMID 22568954

Receptor: efna1